# RNA processing > organelle machinery > post-transcriptional gene expression regulation

Organism: Triticum dicoccoides
Source: MapMan bin assignment (PLAZA 5.0)

RNA processing > organelle machinery > post-transcriptional gene expression regulation > plastidial mRNA chaperone (RLSB/BSF) (4):
TRIDC3BG036100 TRIDC1BG060200 LOC119268279 LOC119288521

RNA processing > organelle machinery > post-transcriptional gene expression regulation > plastidial mRNA processing factor (SOT5) (2):
LOC119268836, LOC119276788

RNA processing > organelle machinery > post-transcriptional gene expression regulation > plastidial mRNA processing factor (DG1) (2):
- TRIDC3AG016350
- TRIDC3BG021240

RNA processing > organelle machinery > post-transcriptional gene expression regulation > plastidial mRNA processing factor (PPR10) (4):
TRIDC7BG063650, TRIDC2AG025010, LOC119363143, TRIDC7AG069230

RNA processing > organelle machinery > post-transcriptional gene expression regulation > plastidial transcript stability factor (HCF152) (1):
TRIDC5AG025900

RNA processing > organelle machinery > post-transcriptional gene expression regulation > plastidial transcript stability factor (HCF107) (2):
- LOC119296302 (protein high chlorophyll fluorescent 107-like)
- TRIDC4AG016990

RNA processing > organelle machinery > post-transcriptional gene expression regulation > plastidial RNA processing factor (PPR287) (2):
LOC119270723, LOC119278928

RNA processing > organelle machinery > post-transcriptional gene expression regulation > mitochondrial transcript stability factor (MTSF1) (2):
- LOC119364714 (pentatricopeptide repeat-containing protein At1g06710, mitochondrial-like)
- TRIDC2AG050190

RNA processing > organelle machinery > post-transcriptional gene expression regulation > plastidial rRNA processing factor (SOT1) (2):
TRIDC4AG048380, TRIDC5BG082700

RNA processing > organelle machinery > post-transcriptional gene expression regulation > plastidial RNA processing factor (SVR7) (2):
LOC119284937, LOC119291197

Identifier: 16.11.5
Parent bin: RNA processing > organelle machinery
Child terms with annotated genes: RNA processing > organelle machinery > post-transcriptional gene expression regulation > plastidial mRNA chaperone (RLSB/BSF) (4); RNA processing > organelle machinery > post-transcriptional gene expression regulation > plastidial mRNA processing factor (SOT5) (2); RNA processing > organelle machinery > post-transcriptional gene expression regulation > plastidial mRNA processing factor (DG1) (2); RNA processing > organelle machinery > post-transcriptional gene expression regulation > plastidial mRNA processing factor (PPR10) (4); RNA processing > organelle machinery > post-transcriptional gene expression regulation > plastidial transcript stability factor (HCF152) (1); RNA processing > organelle machinery > post-transcriptional gene expression regulation > plastidial transcript stability factor (HCF107) (2); RNA processing > organelle machinery > post-transcriptional gene expression regulation > plastidial RNA processing factor (PPR287) (2); RNA processing > organelle machinery > post-transcriptional gene expression regulation > mitochondrial transcript stability factor (MTSF1) (2); RNA processing > organelle machinery > post-transcriptional gene expression regulation > plastidial rRNA processing factor (SOT1) (2); RNA processing > organelle machinery > post-transcriptional gene expression regulation > plastidial RNA processing factor (SVR7) (2)
